Pathway: Starch and sucrose metabolism - Auxenochlorella protothecoides
KEGG pathway apro00500
Organism: Auxenochlorella protothecoides (Eukaryotes > Plants > Green algae > Trebouxiophyceae)
The steps and any description are KEGG's general ones. This genome's genes are matched to them by orthology.
Class: Metabolism > Carbohydrate metabolism

## Glycogen biosynthesis, glucose-1P => glycogen/starch (module M00854, complete in this genome)
Step 1: D-Glucose 1-phosphate => UDP-glucose. UTP + D-Glucose 1-phosphate <=> Diphosphate + UDP-glucose (R00289, EC 2.7.7.9). Catalysed by UTP--glucose-1-phosphate uridylyltransferase: F751_2708.
Step 2: UDP-glucose => Amylose. Reaction R00292. No gene is listed for this step.
Step 3: From the substrate of step 1: D-Glucose 1-phosphate => ADP-glucose. ATP + D-Glucose 1-phosphate <=> Diphosphate + ADP-glucose (R00948, EC 2.7.7.27). Catalysed by glucose-1-phosphate adenylyltransferase: F751_1181, F751_3787, F751_5239.
Step 4: ADP-glucose => Amylose. ADP-glucose + Amylose <=> ADP + Amylose (R02421, EC 2.4.1.21). Catalysed by starch synthase: F751_1477, F751_2776, F751_2850.
Step 5: Amylose <=> Starch (R02110, EC 2.4.1.18). Catalysed by 1,4-alpha-glucan branching enzyme: F751_3570, F751_6580.

## Glycogen degradation, glycogen => glucose-6P (module M00855, partly present)
Step 1: Starch => D-Glucose 1-phosphate. Starch + Orthophosphate <=> Amylose + D-Glucose 1-phosphate (R02111, EC 2.4.1.1). Catalysed by glycogen phosphorylase: F751_0281, F751_5106; 4-alpha-glucanotransferase: F751_0471, F751_4714.
Step 2: D-Glucose 1-phosphate <=> D-Glucose 6-phosphate (R08639, EC 5.4.2.2). Catalysed by phosphoglucomutase: F751_4670.

## Further reactions
* Starch => Maltodextrin. Starch + n H2O <=> (n+1) Maltodextrin (R11261, EC 3.2.1.68). Catalysed by isoamylase: F751_4255, F751_6554.
* D-Glucose => D-Glucose 6-phosphate. ATP + D-Glucose <=> ADP + D-Glucose 6-phosphate (R00299, EC 2.7.1.1). Catalysed by hexokinase: F751_3201.
* alpha,alpha-Trehalose => D-Glucose. alpha,alpha-Trehalose + H2O <=> 2 D-Glucose (R00010, EC 3.2.1.28). Catalysed by alpha,alpha-trehalase: F751_4563.
* D-Glucose 6-phosphate <=> D-Fructose 6-phosphate (R00771, EC 5.3.1.9). Catalysed by glucose-6-phosphate isomerase: F751_2229, F751_2400.
* UDP-glucose + D-Glucose 6-phosphate => alpha,alpha'-Trehalose 6-phosphate. UDP-glucose + alpha-D-Glucose 6-phosphate <=> UDP + alpha,alpha'-Trehalose 6-phosphate (R02737, EC 2.4.1.15). Catalysed by trehalose 6-phosphate synthase/phosphatase: F751_1562, F751_5590.
* alpha,alpha'-Trehalose 6-phosphate => alpha,alpha-Trehalose. alpha,alpha'-Trehalose 6-phosphate + H2O <=> alpha,alpha-Trehalose + Orthophosphate (R02778, EC 3.1.3.12). Catalysed by trehalose 6-phosphate phosphatase: F751_4981; trehalose 6-phosphate synthase/phosphatase: F751_1562, F751_5590.
* Cellulose => Cellodextrin. Cellulose + H2O <=> Cellulose + Cellodextrin (R11307, EC 3.2.1.4). Catalysed by endoglucanase: F751_1329, F751_2299, F751_5024, F751_5025, F751_5026.
* Cellodextrin <=> Cellobiose (R11308, EC 3.2.1.4). Catalysed by endoglucanase: F751_1329, F751_2299, F751_5024, F751_5025, F751_5026.
* Starch <=> Dextrin + Maltose (R02112, EC 3.2.1.1, 3.2.1.2). Catalysed by alpha-amylase: F751_6488, F751_6879; beta-amylase: F751_0055, F751_2830.
* Maltose => D-Glucose. Maltose + H2O <=> 2 D-Glucose (R00028, EC 3.2.1.20). Catalysed by alpha-glucosidase: F751_3969.
* Maltose => D-Glucose + Amylose. Amylose + n D-Glucose <=> n Maltose (R05196, EC 2.4.1.25). Catalysed by 4-alpha-glucanotransferase: F751_0471, F751_4714.
* Maltodextrin => Maltose. Maltodextrin + H2O <=> Maltose (R11262, EC 3.2.1.1, 3.2.1.2). Catalysed by alpha-amylase: F751_6488, F751_6879; beta-amylase: F751_0055, F751_2830.
* UDP-glucose => Sucrose 6'-phosphate. UDP-glucose + D-Fructose 6-phosphate <=> UDP + Sucrose 6'-phosphate (R00766, EC 2.4.1.14). Catalysed by sucrose-phosphate synthase: F751_1987.
* Sucrose 6'-phosphate => Sucrose. Sucrose 6'-phosphate + H2O <=> Sucrose + Orthophosphate (R00805, EC 3.1.3.24). Catalysed by sucrose-6-phosphatase: F751_1470.
* Sucrose => D-Glucose + D-Fructose. Sucrose + H2O <=> D-Fructose + D-Glucose (R00801, EC 3.2.1.20, 3.2.1.26). Catalysed by alpha-glucosidase: F751_3969; beta-fructofuranosidase: F751_4012.
* D-Fructose => D-Fructose 6-phosphate. ATP + D-Fructose <=> ADP + D-Fructose 6-phosphate (R00760, EC 2.7.1.1). Catalysed by hexokinase: F751_3201.
* D-Fructose + UDP-glucose => Sucrose. UDP-glucose + D-Fructose <=> UDP + Sucrose (R00806, EC 2.4.1.13). Catalysed by sucrose synthase: F751_2740, F751_2741.
* Sucrose 6-phosphate => D-Fructose + D-Glucose 6-phosphate. Sucrose 6-phosphate + H2O <=> D-Fructose + D-Glucose 6-phosphate (R03921, EC 3.2.1.26). Catalysed by beta-fructofuranosidase: F751_4012.

## Compounds on the reference map, across all species
UDP-glucose; D-Glucose; D-Fructose 6-phosphate; Sucrose; D-Glucose 6-phosphate; D-Fructose; D-Glucose 1-phosphate; Cellobiose; Maltose; Isomaltose; Starch; Dextran; GDP-glucose; ADP-glucose; CDP-glucose; beta-D-Glucose 1-phosphate; alpha,alpha'-Trehalose 6-phosphate; Amylose; Dextrin; Cellulose; beta-D-Glucoside; 1,3-beta-D-Glucan; Cyclomaltodextrin; alpha,alpha-Trehalose; alpha-D-Glucose 1,6-bisphosphate; Levanbiose; Cellodextrin; Maltodextrin; Sucrose 6'-phosphate; Maltose 6'-phosphate; (2,1-beta-D-Fructosyl)n; 6-Phospho-beta-D-glucosyl-(1,4)-D-glucose; 3-Ketosucrose; Levan; 1-alpha-D-[(1->4)-alpha-D-Glucosyl](n-1)-alpha-D-glucopyranoside; Sucrose 6-phosphate; alpha-Maltose 1-phosphate

## Modules complete in this genome
* Glycogen biosynthesis, glucose-1P => glycogen/starch (M00854)

## Related pathways
* Glycolysis / Gluconeogenesis; Amino sugar and nucleotide sugar metabolism
